One subsystem of EMBL GEMs Rhizobium miluonense HAMBI 2971, a genome-scale metabolic model of Rhizobium miluonense HAMBI 2971: 13 reactions and 18 genes.
The model file names no subsystems; reactions are grouped by the subsystem or pathway that their identifiers have in BiGG, VMH, KEGG or MetaCyc, so a group may be only a fragment of its pathway.

1. Sedoheptulose 1,7-bisphosphate D-glyceraldehyde-3-phosphate-lyase, EC 4.1.2.13
   Sedoheptulose 1,7-bisphosphate <-> Dihydroxyacetone phosphate + D-Erythrose 4-phosphate  (cytosol)
   Genes: WP_092851837.1

2. Transaldolase, EC 2.2.1.2
   Glyceraldehyde 3-phosphate + Sedoheptulose 7-phosphate <-> D-Erythrose 4-phosphate + D-Fructose 6-phosphate  (cytosol)
   Genes: WP_092852532.1

3. Transketolase, EC 2.2.1.1
   D-Erythrose 4-phosphate + D-Xylulose 5-phosphate <-> D-Fructose 6-phosphate + Glyceraldehyde 3-phosphate  (cytosol)
   Genes: WP_092850603.1 or (WP_092843964.1 and WP_092843965.1) or (WP_092843965.1 and WP_092846691.1)

4. Transketolase, EC 2.2.1.1
   Alpha-D-Ribose 5-phosphate + D-Xylulose 5-phosphate <-> Glyceraldehyde 3-phosphate + Sedoheptulose 7-phosphate  (cytosol)
   Genes: WP_092850603.1 or (WP_092843964.1 and WP_092843965.1) or (WP_092843965.1 and WP_092846691.1)

5. Glucose 6-phosphate dehydrogenase, EC 1.1.1.49
   D-Glucose 6-phosphate + NADP+ <-> 6-phospho-D-glucono-1,5-lactone + H+ + NADPH  (cytosol)
   Genes: WP_092845857.1 or WP_092851276.1 or WP_092856326.1

6. 6-phosphogluconolactonase, EC 3.1.1.31
   6-phospho-D-glucono-1,5-lactone + H2O -> 6-Phospho-D-gluconate + H+  (cytosol)
   Genes: WP_092851369.1 or WP_092851910.1

7. 6-phosphogluconate dehydratase, EC 4.2.1.12
   6-Phospho-D-gluconate -> 2-Dehydro-3-deoxy-D-gluconate 6-phosphate + H2O  (cytosol)
   Genes: WP_092851281.1

8. 2-dehydro-3-deoxy-phosphogluconate aldolase, EC 4.1.2.55
   2-Dehydro-3-deoxy-D-gluconate 6-phosphate -> Glyceraldehyde 3-phosphate + Pyruvate  (cytosol)
   Genes: WP_092850261.1

9. Phosphogluconate dehydrogenase, EC 1.1.1.44
   6-Phospho-D-gluconate + NADP+ -> CO2 + NADPH + D-Ribulose 5-phosphate  (cytosol)
   Genes: WP_092853870.1 or WP_092854840.1

10. Ribulose 5-phosphate 3-epimerase, EC 5.1.3.1
   D-Ribulose 5-phosphate <-> D-Xylulose 5-phosphate  (cytosol)
   Genes: WP_092854008.1

11. Ribose-5-phosphate isomerase, EC 5.3.1.6
   Alpha-D-Ribose 5-phosphate <-> D-Ribulose 5-phosphate  (cytosol)
   Genes: WP_092851868.1 or WP_092854806.1

12. Glucose 6 phosphate isomerase, EC 5.3.1.9
   D-Glucose 6-phosphate <-> Beta D glucose 6 phosphate  (cytosol)

13. Beta-D-Glucose-6-phosphate NADP+ 1-oxoreductase, EC 1.1.1.49
   NADP+ + Beta D glucose 6 phosphate -> 6-phospho-D-glucono-1,5-lactone + H+ + NADPH  (cytosol)
   Genes: WP_092845857.1 or WP_092851276.1

Genes: WP_092850261.1, WP_092851281.1, WP_092851837.1, WP_092845857.1, WP_092851276.1, WP_092856326.1, WP_092853870.1, WP_092854840.1, WP_092851369.1, WP_092851910.1, WP_092854008.1, WP_092851868.1, WP_092854806.1, WP_092852532.1, WP_092850603.1, WP_092843964.1, WP_092843965.1, WP_092846691.1

Subsystem: Pentose phosphate pathway